Pathway: RNA degradation - Theileria annulata
KEGG pathway tan03018
Organism: Theileria annulata (Eukaryotes > Protists > Alveolates > Apicomplexans)
Derived from the reference map by orthology, which does not show that the pathway is active here.
Class: Genetic Information Processing > Folding, sorting and degradation

Interactions and regulation (reference wiring, genes placed by orthology):
TA06545 [PABPC] activates TA11030 [CNOT7_8].

Genes:
TA21305: 3'-5' exoribonuclease (CSL4 homologue), putative [K07573]
TA14785: hypothetical protein, conserved [K03679]
TA02595: hypothetical protein, conserved [K03681]
TA10935: hypothetical protein [K12586]
TA06285: exosome ribonuclease PH (Rrp42 homologue), putative [K12589]
TA20905: exosome complex exonuclease rrp41, putative [K11600]
TA06325: exosome complex exonuclease (Rrp46 homologue), putative [K12590]
TA19335: exosome complex exonuclease, putative [K03678]
TA20585: exosome complex exonuclease rrp44, putative [K12585; EC 3.1.13.-]
TA04265: 3'-5' exonuclease, putative [K12591; EC 3.1.13.-]
TA12470: topoisomerase-related nucleotidyltransferase, putative [K03514; EC 2.7.7.19]
TA13610: ATP-dependent RNA helicase, putative [K12598; EC 5.6.2.6]
TA13555: hypothetical protein, conserved [K12604]
TA17090: hypothetical protein, conserved [K12604]
TA08225: hypothetical protein, conserved [K12605]
TA03190: hypothetical protein [K12580]
TA21145: uncharacterized protein [K10643; EC 2.3.2.27]
TA11030: mRNA turnover/deadenylation component (POP2 homologue), putative [K12581]
TA13310: cell differentiation protein (RCD1 homologue), putative [K12606]
TA14515: hypothetical protein, conserved [K01148; EC 3.1.13.4]
TA06545: polyadenylate (poly(A)) binding protein, putative [K13126]
TA13280: exonuclease, putative [K12571; EC 3.1.13.4]
TA10140: hypothetical protein, conserved [K12611; EC 3.-.-.-]
TA02540: hypothetical protein, conserved [K12613; EC 3.6.1.62]
TA14185: ATP-dependent RNA helicase, putative [K12614; EC 5.6.2.7]
TA05935: 5'-3' exoribonuclease (XRN2, DHM1 homologue), putative [K12618; EC 3.1.13.-]
TA11675: 5'-3' exoribonuclease 2, putative [K12618; EC 3.1.13.-]
TA08085: exoribonuclease (XRN family member), putative [K12619; EC 3.1.13.-]
TA06515: hypothetical protein, conserved [K12620]
TA07745: U6 snRNP protein Lsm2, putative [K12621]
TA15990: u6 snrna-associated sm-like protein Lsm3, putative [K12622]
TA04990: u6 snrna-associated sm-like protein lsm4, putative [K12623]
TA05750: (U6) snRNA-associated Sm-like protein, putative [K12624]
TA16725: U6 snRNA-associated Sm-lke protein, putative [K12625]
TA17980: u6 snrna-associated sm-like protein, putative [K12626]
TA04440: U6 snRNA-associated Sm-like potein, putative [K12627]
TA10425: enolase, putative [K01689; EC 4.2.1.11]
TA08755: DNA helicase (SGS1 homologue), putative [K03654; EC 5.6.2.4]
TA14920: heat shock protein HSP70 homologue, putative [K04043]
TA03350: chaperonin CPN60, putative [K04077; EC 5.6.1.7]
TA07065: chaperonin (HSP60), putative [K04077; EC 5.6.1.7]
